One subsystem of EMBL GEMs Bacillus trypoxylicola KCTC 13244, a genome-scale metabolic model of Bacillus trypoxylicola KCTC 13244: 30 reactions and 17 genes.
The model file names no subsystems; reactions are grouped by the subsystem or pathway that their identifiers have in BiGG, VMH, KEGG or MetaCyc, so a group may be only a fragment of its pathway.

reaction | equation | compartment | EC | gene rule | PMID
Acetaldehyde reversible transport | Acetaldehyde [extracellular space] ⇌ Acetaldehyde [cytosol] | several | - | none (spontaneous) | -
Aspartate transport via proton symport (2 H) | L-Aspartate [extracellular space] + 2 H+ [extracellular space] → L-Aspartate [cytosol] + 2 H+ [cytosol] | several | - | - | -
Benzoate transport (diffusion) | Benzoate [extracellular space] ⇌ Benzoate [cytosol] | several | - | none (spontaneous) | -
Lysine/Cadaverine antiporter | 1,5-Diaminopentane [cytosol] + H+ [extracellular space] + L-Lysine [extracellular space] → H+ [cytosol] + L-Lysine [cytosol] + 1,5-Diaminopentane [extracellular space] | several | - | - | -
Choline transport via proton symport | Choline [extracellular space] + H+ [extracellular space] ⇌ Choline [cytosol] + H+ [cytosol] | several | - | - | -
CO2 transporter via diffusion | CO2 [extracellular space] ⇌ CO2 [cytosol] | several | - | none (spontaneous) | -
Deoxycytidine transport in via proton symport | Deoxycytidine [extracellular space] + H+ [extracellular space] → Deoxycytidine [cytosol] + H+ [cytosol] | several | - | WP_061949280.1 | -
D lactate transport via proton symport | H+ [extracellular space] + D-Lactate [extracellular space] ⇌ H+ [cytosol] + D-Lactate [cytosol] | several | - | - | -
Deoxyribose transport via ABC system | ATP [cytosol] + H2O [cytosol] + Deoxyribose [extracellular space] → ADP [cytosol] + H+ [cytosol] + Phosphate [cytosol] + Deoxyribose [cytosol] | several | - | - | -
Ethanolamine transport via diffusion  extracellular | Ethanolamine [extracellular space] ⇌ Ethanolamine [cytosol] | several | - | - | -
Formate transport via diffusion | Formate [extracellular space] ⇌ Formate [cytosol] | several | - | - | -
D-glucose transport in via proton symport | D-Glucose [extracellular space] + H+ [extracellular space] → D-Glucose [cytosol] + H+ [cytosol] | several | - | WP_061950373.1 | -
Glutathione transport | Reduced glutathione [extracellular space] → Reduced glutathione [cytosol] | several | - | - | -
Guanine reversible transport via proton symport | Guanine [extracellular space] + H+ [extracellular space] → Guanine [cytosol] + H+ [cytosol] | several | - | WP_061949495.1 | -
H2O transport via diffusion | H2O [extracellular space] ⇌ H2O [cytosol] | several | - | none (spontaneous) | -
H2St | Hydrogen sulfide [extracellular space] ⇌ Hydrogen sulfide [cytosol] | several | - | none (spontaneous) | -
HCO3 NAt | Sodium [extracellular space] + Bicarbonate [extracellular space] ⇌ Bicarbonate [cytosol] + Sodium [cytosol] | several | - | - | -
Hypoxanthine reversible transport via proton symport | H+ [extracellular space] + Hypoxanthine [extracellular space] → H+ [cytosol] + Hypoxanthine [cytosol] | several | - | WP_061949495.1 | -
Indole transport via proton symport, reversible | H+ [extracellular space] + Indole [extracellular space] ⇌ H+ [cytosol] + Indole [cytosol] | several | - | - | -
Potassium reversible transport  via proton symport | H+ [extracellular space] + Potassium [extracellular space] → H+ [cytosol] + Potassium [cytosol] | several | - | WP_045480417.1 | -
D mannose transport in via proton symport | H+ [extracellular space] + D-Mannose [extracellular space] → H+ [cytosol] + D-Mannose [cytosol] | several | - | WP_061950373.1 | -
Sodium proton antiporter  HNA is 11 | Sodium [cytosol] + H+ [extracellular space] → H+ [cytosol] + Sodium [extracellular space] | several | - | WP_045486096.1 or WP_045486099.1 or WP_045486102.1 or WP_061947536.1 or WP_061947946.1 or WP_061948407.1 or WP_061948713.1 or WP_081766700.1 or WP_082795298.1 | -
Sodium proton antiporter (H:NA is 1.5) | 2 Sodium [cytosol] + 3 H+ [extracellular space] → 3 H+ [cytosol] + 2 Sodium [extracellular space] | several | - | WP_061947828.1 | -
Ammonia reversible transport | Ammonium [extracellular space] ⇌ Ammonium [cytosol] | several | - | WP_045481336.1 (can also be spontaneous) | -
NO transport (diffusion) | Nitric oxide [extracellular space] ⇌ Nitric oxide [cytosol] | several | - | - | -
O2 transport  diffusion | O2 [extracellular space] ⇌ O2 [cytosol] | several | - | none (spontaneous) | -
Spermidine transport out via proton antiport | Spermidine [cytosol] + H+ [extracellular space] → H+ [cytosol] + Spermidine [extracellular space] | several | - | WP_082795412.1 | -
Succinate transport via proton symport | H+ [extracellular space] + Succinate [extracellular space] ⇌ H+ [cytosol] + Succinate [cytosol] | several | - | WP_061949094.1 | -
Thiamine transport in via proton symport | H+ [extracellular space] + Thiamin [extracellular space] → H+ [cytosol] + Thiamin [cytosol] | several | - | - | -
Uridine transport in via proton symport | H+ [extracellular space] + Uridine [extracellular space] → H+ [cytosol] + Uridine [cytosol] | several | - | WP_061949280.1 | -

Subsystem: Transport, extracellular